Pathway: Toluene degradation - Thermocrinis ruber
KEGG pathway trd00623
Organism: Thermocrinis ruber (Prokaryotes > Bacteria > Aquificota > Thermocrinis)
Projected from a reference pathway through KEGG orthologs, so not all of it need apply to this organism.
Class: Metabolism > Xenobiotics biodegradation and metabolism

Reactions:
- 3-Chloro-2-methyldienelactone => 3-Chloro-2-methylmaleylacetate. 3-Chloro-2-methyldienelactone + H2O <=> 3-Chloro-2-methylmaleylacetate (R09220, EC 3.1.1.45). Catalysed by carboxymethylenebutenolidase: THERU_00400.
- 2-Chloro-5-methyl-cis-dienelactone => 2-Chloro-5-methylmaleylacetate. 2-Chloro-5-methyl-cis-dienelactone + H2O <=> 2-Chloro-5-methylmaleylacetate (R09222, EC 3.1.1.45). Catalysed by carboxymethylenebutenolidase: THERU_00400.
